Type VII secretion system in Mongoliitalea daihaiensis X100-76

Genome GCF_021596945.1 (Bacteroidota); 1 of 11 orthologous groups present.

- EccA, AAA family ATPase, includes type VII secretion system ATPase EccA (COG1223): IPZ59_RS00315 (WP_236137902.1, 343 aa)
Not found in this genome: EccB (COG6049), EccC (COG6062), EccE (COG6050), EspE (COG6052), EspF (COG6053), EspG (COG6054), EspH (COG6055), EspJ (COG6056), EspK (COG6057), EssA (COG6051)
